Organism: Chloroflexus aggregans DSM 9485, genome GCF_000021945.1 (Chloroflexota); 7 of 12 orthologous groups of one pathway present.

- MetL1, Aspartate kinase (COG0527; EC 2.7.2.4): CAGG_RS09020 (WP_015940576.1, 466 aa)
  L-aspartate + ATP = 4-phospho-L-aspartate + ADP
- Asd, Aspartate-semialdehyde dehydrogenase (COG0136; EC 1.2.1.11): CAGG_RS00745 (WP_012615465.1, 348 aa)
  L-aspartate 4-semialdehyde + phosphate + NADP(+) = 4-phospho-L-aspartate + NADPH + H(+)
- DapA, 4-hydroxy-tetrahydrodipicolinate synthase (COG0329; EC 4.3.3.7): CAGG_RS09010 (WP_015940574.1, 301 aa)
  L-aspartate 4-semialdehyde + pyruvate = (2S,4S)-4-hydroxy-2,3,4,5-tetrahydrodipicolinate + H2O + H(+)
- AbgB, N-acetyldiaminopimelate deacetylase (COG1473; EC 3.5.1.47): CAGG_RS11050 (WP_015940965.1, 396 aa)
  N-acetyl-(2S,6S)-2,6-diaminopimelate + H2O = (2S,6S)-2,6-diaminopimelate + acetate
- LysA, Diaminopimelate decarboxylase (COG0019; EC 4.1.1.20): CAGG_RS08810 (WP_015940537.1, 505 aa), CAGG_RS16995 (WP_015942106.1, 444 aa)
  meso-2,6-diaminopimelate + H(+) = L-lysine + CO2
- ARO8, 2-aminoadipate aminotransferase (COG1167; EC 2.6.1.39): CAGG_RS00015 (WP_012615322.1, 378 aa), CAGG_RS05215 (WP_012616330.1, 398 aa)
  L-2-aminoadipate + 2-oxoglutarate = 2-oxoadipate + L-glutamate
- LysX, LysW-2-aminoadipate ligase (COG0189; EC 6.3.2.43): CAGG_RS00560 (WP_012615428.1, 356 aa), CAGG_RS17885 (WP_015942281.1, 283 aa)
  [amino-group carrier protein]-C-terminal-L-glutamate + L-2-aminoadipate + ATP = [amino-group carrier protein]-C-terminal-N-(1,4-dicarboxybutan-1-yl)-L-glutamine + ADP + phosphate + H(+)
Not found in this genome: DapB (COG0289), DapD (COG2171), DapF (COG0253), Lys2b (COG3320), Saccharopine reductase (COG1748)

Pathway or system: Lysine biosynthesis.
